7-cyano-7-deazaguanine biosynthesis in Haloferax gibbonsii ATCC 33959

Class: Purine metabolism. Proteins placed by automatic annotation (unreviewed entries).

Member: 7-carboxy-7-deazaguanine synthase (EC 4.3.99.3). Genes: queE (C454_14076, M0H5P8)
  6-carboxy-5,6,7,8-tetrahydropterin + H(+) = 7-carboxy-7-carbaguanine + NH4(+) [RHEA:27974]
Member: 7-cyano-7-deazaguanine synthase (EC 6.3.4.20). Genes: queC (C454_14081, M0H5L5)
  7-carboxy-7-carbaguanine + NH4(+) + 2 ATP = 7-cyano-7-carbaguanine + 2 AMP + 2 diphosphate + 2 H(+) [RHEA:27982]
